Biotin biosynthesis in Adhaeribacter pallidiroseus

Class: Cofactor biosynthesis. Proteins placed by automatic annotation (unreviewed entries).

Sub-pathway: 7,8-diaminononanoate from 8-amino-7-oxononanoate (SAM route)
Step 1 of 1: adenosylmethionine--8-amino-7-oxononanoate transaminase (EC 2.6.1.62). Genes: bioA (AHMF7616_01040, A0A369QGU2)
  (8S)-8-amino-7-oxononanoate + S-adenosyl-L-methionine = S-adenosyl-4-methylsulfanyl-2-oxobutanoate + (7R,8S)-7,8-diammoniononanoate [RHEA:16861]

Sub-pathway: biotin from 7,8-diaminononanoate
Step 1 of 2: dethiobiotin synthase (EC 6.3.3.3). Genes: bioD (AHMF7616_01041, A0A369QGQ2)
  (7R,8S)-7,8-diammoniononanoate + CO2 + ATP = (4R,5S)-dethiobiotin + ADP + phosphate + 3 H(+) [RHEA:15805]
  (7R,8S)-8-amino-7-(carboxyamino)nonanoate + ATP = (4R,5S)-dethiobiotin + ADP + phosphate + H(+) [RHEA:63684]
Step 2 of 2: biotin synthase (EC 2.8.1.6). Genes: bioB (AHMF7616_01043, A0A369QHU9)
  (4R,5S)-dethiobiotin + (sulfur carrier)-SH + 2 reduced [2Fe-2S]-[ferredoxin] + 2 S-adenosyl-L-methionine = (sulfur carrier)-H + biotin + 2 5'-deoxyadenosine + 2 L-methionine + 2 oxidized [2Fe-2S]-[ferredoxin] [RHEA:22060]
